phaeogem Hapterophycus canaliculatus MALE: fatty acid elongation -- saturated
Organism: Hapterophycus canaliculatus
5 reactions and 57 genes.

1. (3R)-3-hydroxyacyl-[acyl-carrier protein] hydro-lyase (trans-2-enoyl-[acyl-carrier protein]-forming) (3-HYDROXYDECANOYL-ACP-DEHYDR-RXN)
   a (3R)-3-hydroxyacyl-[acyl-carrier protein] => a trans-2-enoyl-[acyl-carrier protein] + H2O  (cytosol)
   Genes: H_canaliculatus_M_contigs6846_1_2 and H_canaliculatus_M_contigs17787_1_1

2. 2,3,4-saturated-fatty-acid-[acp] reductase (ENOYL-ACP-REDUCT-NADH-RXN)
   NADH + H+ + a trans-2-enoyl-[acyl-carrier protein] => a 2,3,4-saturated fatty acyl-[acp] + NAD+  (cytosol)
   Genes: (H_canaliculatus_M_contigs44067_1_1 and H_canaliculatus_M_contigs50480_1_1) or (H_canaliculatus_M_contigs4360_1_2) or (H_canaliculatus_M_contigs44067_1_1 and H_canaliculatus_M_contigs11596_3_1 and H_canaliculatus_M_contigs50480_1_1) or (H_canaliculatus_M_contigs28239_1_1) or (H_canaliculatus_M_contigs11596_3_1)

3. 3-oxoacyl-[acyl-carrier protein] synthase (3-OXOACYL-ACP-SYNTH-RXN)
   a 2,3,4-saturated fatty acyl-[acp] + a malonyl-[acp] + H+ => a 3-oxoacyl-[acp] + CO2 + a soluble [acyl-carrier protein]  (cytosol)
   Genes: (H_canaliculatus_M_contigs12305_1_1 and H_canaliculatus_M_contigs26419_1_1 and H_canaliculatus_M_contigs26607_1_1 and H_canaliculatus_M_contigs24232_1_1 and H_canaliculatus_M_contigs44651_1_1 and H_canaliculatus_M_contigs53453_1_1 and H_canaliculatus_M_contigs44651_2_1) or (H_canaliculatus_M_contigs44651_2_1 and H_canaliculatus_M_contigs44651_1_1 and H_canaliculatus_M_contigs24232_1_1) or (H_canaliculatus_M_contigs23012_1_1) or (H_canaliculatus_M_contigs12305_1_1 and H_canaliculatus_M_contigs26607_1_1 and H_canaliculatus_M_contigs53453_1_1) or (H_canaliculatus_M_contigs12305_1_1) or (H_canaliculatus_M_contigs23012_1_1 and H_canaliculatus_M_contigs21923_1_1) or (H_canaliculatus_M_contigs26419_1_1) or (H_canaliculatus_M_contigs44651_2_1 and H_canaliculatus_M_contigs44651_1_1) or (H_canaliculatus_M_contigs44651_1_1) or (H_canaliculatus_M_contigs31854_1_1) or (H_canaliculatus_M_contigs26607_1_1) or (H_canaliculatus_M_contigs53453_1_1) or (H_canaliculatus_M_contigs60562_1_1) or (H_canaliculatus_M_contigs22384_1_1 and H_canaliculatus_M_contigs12020_1_1) or (H_canaliculatus_M_contigs59654_1_1 and H_canaliculatus_M_contigs3482_2_3 and H_canaliculatus_M_contigs77720_1_1) or (H_canaliculatus_M_contigs43450_1_3) or (H_canaliculatus_M_contigs28414_1_1) or (H_canaliculatus_M_contigs23012_1_1 and H_canaliculatus_M_contigs31854_1_1 and H_canaliculatus_M_contigs21923_1_1) or (H_canaliculatus_M_contigs44651_2_1 and H_canaliculatus_M_contigs44651_1_1 and H_canaliculatus_M_contigs24232_1_1 and H_canaliculatus_M_contigs26419_1_1) or (H_canaliculatus_M_contigs57990_1_1) or (H_canaliculatus_M_contigs3482_2_3) or (H_canaliculatus_M_contigs50146_2_1 and H_canaliculatus_M_contigs46926_1_2 and H_canaliculatus_M_contigs10999_1_2 and H_canaliculatus_M_contigs38325_1_1 and H_canaliculatus_M_contigs27776_1_1 and H_canaliculatus_M_contigs68012_1_1 and H_canaliculatus_M_contigs62133_1_1 and H_canaliculatus_M_contigs22384_1_1 and H_canaliculatus_M_contigs12020_1_1) or (H_canaliculatus_M_contigs67153_1_1) or (H_canaliculatus_M_contigs59235_1_1)

4. (3R)-3-Hydroxyacyl-[acyl-carrier-protein]:NADP+ oxidoreductase (3-OXOACYL-ACP-REDUCT-RXN)
   a 3-oxoacyl-[acp] + NADPH + H+ => a (3R)-3-hydroxyacyl-[acyl-carrier protein] + NADP+  (cytosol)
   Genes: (H_canaliculatus_M_contigs17770_1_1 and H_canaliculatus_M_contigs12136_1_1) or (H_canaliculatus_M_contigs11964_1_1) or (H_canaliculatus_M_contigs68020_1_1) or (H_canaliculatus_M_contigs565_1_1) or (H_canaliculatus_M_contigs3313_2_1 and H_canaliculatus_M_contigs25390_1_1) or (H_canaliculatus_M_contigs43731_1_1 and H_canaliculatus_M_contigs53778_1_1) or (H_canaliculatus_M_contigs3313_2_1) or (H_canaliculatus_M_contigs17770_1_1) or (H_canaliculatus_M_contigs12136_1_1) or (H_canaliculatus_M_contigs75203_1_1) or (H_canaliculatus_M_contigs72591_1_1) or (H_canaliculatus_M_contigs73919_1_1 and H_canaliculatus_M_contigs70505_1_1 and H_canaliculatus_M_contigs1306_1_1) or (H_canaliculatus_M_contigs17481_2_1) or (H_canaliculatus_M_contigs43731_1_1 and H_canaliculatus_M_contigs73919_1_1 and H_canaliculatus_M_contigs68020_1_1 and H_canaliculatus_M_contigs70505_1_1 and H_canaliculatus_M_contigs1306_1_1 and H_canaliculatus_M_contigs53778_1_1) or (H_canaliculatus_M_contigs73919_1_1 and H_canaliculatus_M_contigs1306_1_1) or (H_canaliculatus_M_contigs185_1_1) or (H_canaliculatus_M_contigs1306_1_1) or (H_canaliculatus_M_contigs43731_1_1) or (H_canaliculatus_M_contigs14304_1_1 and H_canaliculatus_M_contigs43181_1_1) or (H_canaliculatus_M_contigs10334_1_1) or (H_canaliculatus_M_contigs1487_1_1) or (H_canaliculatus_M_contigs10722_2_1) or (H_canaliculatus_M_contigs57898_1_1)

5. 2,3,4-saturated fatty acyl-[acp] dehydrogenase (ENOYL-ACP-REDUCT-NADPH-RXN)
   NADPH + a trans-2-enoyl-[acyl-carrier protein] + H+ => a 2,3,4-saturated fatty acyl-[acp] + NADP+  (cytosol)
   Genes: (H_canaliculatus_M_contigs44067_1_1 and H_canaliculatus_M_contigs50480_1_1) or (H_canaliculatus_M_contigs4360_1_2) or (H_canaliculatus_M_contigs44067_1_1 and H_canaliculatus_M_contigs11596_3_1 and H_canaliculatus_M_contigs50480_1_1)

Genes: H_canaliculatus_M_contigs6846_1_2, H_canaliculatus_M_contigs17787_1_1, H_canaliculatus_M_contigs17770_1_1, H_canaliculatus_M_contigs12136_1_1, H_canaliculatus_M_contigs11964_1_1, H_canaliculatus_M_contigs68020_1_1, H_canaliculatus_M_contigs565_1_1, H_canaliculatus_M_contigs3313_2_1, H_canaliculatus_M_contigs25390_1_1, H_canaliculatus_M_contigs43731_1_1, H_canaliculatus_M_contigs53778_1_1, H_canaliculatus_M_contigs75203_1_1, H_canaliculatus_M_contigs72591_1_1, H_canaliculatus_M_contigs73919_1_1, H_canaliculatus_M_contigs70505_1_1, H_canaliculatus_M_contigs1306_1_1, H_canaliculatus_M_contigs17481_2_1, H_canaliculatus_M_contigs185_1_1, H_canaliculatus_M_contigs14304_1_1, H_canaliculatus_M_contigs43181_1_1, H_canaliculatus_M_contigs10334_1_1, H_canaliculatus_M_contigs1487_1_1, H_canaliculatus_M_contigs10722_2_1, H_canaliculatus_M_contigs57898_1_1, H_canaliculatus_M_contigs12305_1_1, H_canaliculatus_M_contigs26419_1_1, H_canaliculatus_M_contigs26607_1_1, H_canaliculatus_M_contigs24232_1_1, H_canaliculatus_M_contigs44651_1_1, H_canaliculatus_M_contigs53453_1_1, H_canaliculatus_M_contigs44651_2_1, H_canaliculatus_M_contigs23012_1_1, H_canaliculatus_M_contigs21923_1_1, H_canaliculatus_M_contigs31854_1_1, H_canaliculatus_M_contigs60562_1_1, H_canaliculatus_M_contigs22384_1_1, H_canaliculatus_M_contigs12020_1_1, H_canaliculatus_M_contigs59654_1_1, H_canaliculatus_M_contigs3482_2_3, H_canaliculatus_M_contigs77720_1_1, H_canaliculatus_M_contigs43450_1_3, H_canaliculatus_M_contigs28414_1_1, H_canaliculatus_M_contigs57990_1_1, H_canaliculatus_M_contigs50146_2_1, H_canaliculatus_M_contigs46926_1_2, H_canaliculatus_M_contigs10999_1_2, H_canaliculatus_M_contigs38325_1_1, H_canaliculatus_M_contigs27776_1_1, H_canaliculatus_M_contigs68012_1_1, H_canaliculatus_M_contigs62133_1_1, H_canaliculatus_M_contigs67153_1_1, H_canaliculatus_M_contigs59235_1_1, H_canaliculatus_M_contigs44067_1_1, H_canaliculatus_M_contigs50480_1_1, H_canaliculatus_M_contigs4360_1_2, H_canaliculatus_M_contigs11596_3_1, H_canaliculatus_M_contigs28239_1_1